Ectoine biosynthesis in Glycomyces sambucus

Class: Amine and polyamine biosynthesis. Proteins placed by automatic annotation (unreviewed entries).

Sub-pathway: L-ectoine from L-aspartate 4-semialdehyde
Step 1 of 3: diaminobutyrate--2-oxoglutarate transaminase (EC 2.6.1.76). Genes: SAMN05216298_4230 (A0A1G9KSL7)
  L-2,4-diaminobutanoate + 2-oxoglutarate = L-aspartate 4-semialdehyde + L-glutamate [RHEA:11160]
Step 2 of 3: diaminobutyrate acetyltransferase (EC 2.3.1.178). Genes: ectA (SAMN05216298_4231, A0A1G9KTT0)
  L-2,4-diaminobutanoate + acetyl-CoA = (2S)-4-acetamido-2-aminobutanoate + CoA + H(+) [RHEA:16901]
Step 3 of 3: ectoine synthase (EC 4.2.1.108). Genes: ectC (SAMN05216298_4229, A0A1G9KSU8)
  (2S)-4-acetamido-2-aminobutanoate = L-ectoine + H2O [RHEA:17281]
